Pathway: alpha-Linolenic acid metabolism - Nocardiopsis alba
KEGG pathway nal00592
Organism: Nocardiopsis alba (Prokaryotes > Bacteria > Actinomycetota > Nocardiopsis)
Genes are placed on KEGG's reference pathway by orthology. The organism may not use every step.
Only part of this genome's gene assignments is listed here.
Class: Metabolism > Lipid metabolism

Reactions
- OPC8-CoA => trans-2-Enoyl-OPC8-CoA. OPC8-CoA + FAD <=> trans-2-Enoyl-OPC8-CoA + FADH2 (R07888, EC 1.3.3.6). Catalysed by acyl-CoA oxidase: B005_0176.
- 3-Oxo-OPC8-CoA => OPC6-CoA. OPC6-CoA + Acetyl-CoA <=> CoA + 3-Oxo-OPC8-CoA (R07891, EC 2.3.1.16). Catalysed by acetyl-CoA acyltransferase: B005_5380.
- OPC6-CoA => trans-2-Enoyl-OPC6-CoA. OPC6-CoA + FAD <=> trans-2-Enoyl-OPC6-CoA + FADH2 (R07892, EC 1.3.3.6). Catalysed by acyl-CoA oxidase: B005_0176.
- 3-Oxo-OPC6-CoA => OPC4-CoA. OPC4-CoA + Acetyl-CoA <=> CoA + 3-Oxo-OPC6-CoA (R07895, EC 2.3.1.16). Catalysed by acetyl-CoA acyltransferase: B005_5380.
- OPC4-CoA => trans-2-Enoyl-OPC4-CoA. OPC4-CoA + FAD <=> trans-2-Enoyl-OPC4-CoA + FADH2 (R07896, EC 1.3.3.6). Catalysed by acyl-CoA oxidase: B005_0176.
- 3-Oxo-OPC4-CoA => (+)-7-Isojasmonic acid CoA. (+)-7-Isojasmonic acid CoA + Acetyl-CoA <=> CoA + 3-Oxo-OPC4-CoA (R07899, EC 2.3.1.16). Catalysed by acetyl-CoA acyltransferase: B005_5380.
